Organism: Mus musculus (translated from human by orthology)

Regulation collected from pathway and interaction resources:
Ar (Androgen receptor) regulates transcription of [this gene product] [HTRIdb; PMID 20610535]

Target: Rttn
Identifier: Q8R4Y8
Protein name: Rotatin